Glycerolipid metabolism - Penaeus vannamei (Pacific white shrimp)
KEGG pathway pvm00561
Organism: Penaeus vannamei (Pacific white shrimp) (Eukaryotes > Animals > other Arthropods > Crustaceans)
Projected from a reference pathway through KEGG orthologs, so not all of it need apply to this organism.
Class: Metabolism > Lipid metabolism

Triacylglycerol biosynthesis (module M00089, complete in this genome)
1) sn-Glycerol 3-phosphate => 1-Acyl-sn-glycerol 3-phosphate. sn-Glycerol 3-phosphate + Acyl-CoA <=> 1-Acyl-sn-glycerol 3-phosphate + CoA (R00851, EC 2.3.1.15). Catalysed by glycerol-3-phosphate O-acyltransferase 1/2: 113825724; glycerol-3-phosphate O-acyltransferase 3/4: 113812914, 113820484.
2) 1-Acyl-sn-glycerol 3-phosphate => Phosphatidate. Phosphatidate + CoA <=> 1-Acyl-sn-glycerol 3-phosphate + Acyl-CoA (R02241, EC 2.3.1.51). Catalysed by lysophosphatidate acyltransferase: 113829631; lysocardiolipin and lysophospholipid acyltransferase: 113809219; lysophospholipid acyltransferase 1/2: oys (113827647); lysophosphatidiate acyltransferase: 113811911.
3) Phosphatidate => 1,2-Diacyl-sn-glycerol. Phosphatidate + H2O <=> 1,2-Diacyl-sn-glycerol + Orthophosphate (R02239, EC 3.1.3.4). Catalysed by phospholipid phosphatase: wun (113803307), 113830003; phosphatidate phosphatase LPIN: Lpin (113826338); diacylglycerol diphosphate phosphatase / phosphatidate phosphatase: 138861153.
4) 1,2-Diacyl-sn-glycerol => Triacylglycerol. Triacylglycerol + CoA <=> 1,2-Diacyl-sn-glycerol + Acyl-CoA (R02251, EC 2.3.1.20). Catalysed by diacylglycerol O-acyltransferase 1: mdy (113829016).

Acylglycerol degradation (module M00098, complete in this genome)
1) Triacylglycerol => 1,2-Diacyl-sn-glycerol. Triacylglycerol + H2O <=> 1,2-Diacyl-sn-glycerol + Fatty acid (R02250, EC 3.1.1.3). Catalysed by pancreatic triacylglycerol lipase: 113817772, 138865698, 138865699, 138865852; pancreatic lipase-related protein 2: 113823243.
2) 1,2-Diacyl-sn-glycerol => 1-Acylglycerol. 1,2-Diacyl-sn-glycerol + H2O <=> 1-Acylglycerol + Fatty acid (R02687, EC 3.1.1.3). Catalysed by pancreatic triacylglycerol lipase: 113817772, 138865698, 138865699, 138865852; pancreatic lipase-related protein 2: 113823243.
3) 1-Acylglycerol => Glycerol. 1-Acylglycerol + H2O <=> Glycerol + Fatty acid (R01351, EC 3.1.1.23). Catalysed by acylglycerol lipase: 113821730; abhydrolase domain-containing protein 16A: 113822803.

Further reactions
* Glycerol => sn-Glycerol 3-phosphate. ATP + Glycerol <=> ADP + sn-Glycerol 3-phosphate (R00847, EC 2.7.1.30). Catalysed by glycerol kinase: mri (113800655), Gk1 (113819701).
* 1-Acylglycerol => 1-Acyl-sn-glycerol 3-phosphate. ATP + 1-Acylglycerol <=> ADP + 1-Acyl-sn-glycerol 3-phosphate (R02757, EC 2.7.1.94). Catalysed by acylglycerol kinase: Mulk (113817502).
* 1-Acylglycerol => 1,2-Diacyl-sn-glycerol. Acyl-CoA + 1-Acylglycerol <=> CoA + 1,2-Diacyl-sn-glycerol (R03755, EC 2.3.1.22). Catalysed by 2-acylglycerol O-acyltransferase 1: 113824685; DGAT1/2-independent enzyme synthesizing storage lipids: 113805598.
* 1,2-Diacyl-sn-glycerol => Phosphatidate. ATP + 1,2-Diacyl-sn-glycerol <=> ADP + Phosphatidate (R02240, EC 2.7.1.107). Catalysed by diacylglycerol kinase (ATP): Dgkepsilon (113819483), rdgA (113820835), 113824028, Dgk (113829145), 113830545, 138859310.
* 1-Acylglycerol => 1,2-Diacyl-sn-glycerol. 2,3-Dehydroacyl-CoA + 1-Acylglycerol <=> CoA + 1,2-Diacyl-sn-glycerol (R03756, EC 2.3.1.22). Catalysed by 2-acylglycerol O-acyltransferase 1: 113824685; DGAT1/2-independent enzyme synthesizing storage lipids: 113805598.
* D-Glyceraldehyde <=> D-Glycerate. D-Glyceraldehyde + NAD+ + H2O <=> D-Glycerate + NADH + H+ (R01752, EC 1.2.1.3). Catalysed by aldehyde dehydrogenase (NAD+): 113803075, Aldh (113813438), 113823713; aldehyde dehydrogenase family 9 member A1: 113817093; aldehyde dehydrogenase family 7 member A1: Aldh7A1 (113805908).
* D-Glycerate => 2-Phospho-D-glycerate. D-Glycerate + ATP <=> 2-Phospho-D-glycerate + ADP (R08572, EC 2.7.1.165). Catalysed by glycerate 2-kinase: 113805136, 113820783.
* Glycerol <=> D-Glyceraldehyde. Glycerol + NADP+ <=> D-Glyceraldehyde + NADPH + H+ (R01041, EC 1.1.1.2). Catalysed by alcohol dehydrogenase (NADP+): 113804702, 113804731, 113816554, 113821670, 113827177.

Modules complete in this genome
* Acylglycerol degradation (M00098)
* Triacylglycerol biosynthesis (M00089)
